Kueselia aquadivae EP7

Carbohydrate-active enzymes of this genome, by CAZy family (locus or protein name [GenBank protein]).
Taxonomy ID: 3139350
Lineage: cellular organisms; Bacteria; Pseudomonadati; PVC group; Planctomycetota; Planctomycetia; Isosphaerales; Isosphaeraceae; Kueselia
Glycoside Hydrolases (GH) in 41 proteins; GlycosylTransferases (GT) in 82 proteins; Polysaccharide Lyases (PL) in 1 proteins; Carbohydrate Esterases (CE) in 7 proteins; Carbohydrate-Binding Modules (CBM) in 12 proteins

GH1 (2): EP7_000709 [WZO99115.1]; EP7_003939 [WZO96932.1]
GH2 (1): EP7_000504 [WZO98913.1]
GH5 (3): EP7_002658 [WZP00996.1]; EP7_001731 [WZP00114.1]; EP7_005403 [WZO98343.1]
GH10 (1): EP7_003591 [WZO96591.1]
GH13 (4): EP7_000668 [WZO99075.1]; EP7_003878 [WZO96873.1]; EP7_003652 (TreY) [WZO96649.1]; EP7_001253 [WZO99642.1]
GH15 (1): EP7_000819 [WZO99220.1]
GH18 (1): EP7_005190 [WZO98134.1]
GH24 (1): EP7_004308 [WZO97284.1]
GH29 (2): EP7_001114 [WZO99507.1]; EP7_002609 [WZP00947.1]
GH33 (3): EP7_000434 [WZO98843.1]; EP7_002312 [WZP00663.1]; EP7_003460 [WZO96467.1]
GH43 (1): EP7_000708 [WZO99114.1]
GH77 (1): EP7_003653 (MalQ) [WZO96650.1]
GH88 (1): EP7_000428 [WZO98837.1]
GH135 (2): EP7_002389 [WZP00738.1]; EP7_001797 [WZP00178.1]
GH140 (1): EP7_004977 [WZO97925.1]
GH148 (1): EP7_003559 [WZO96561.1]
GH165 (1): EP7_005588 [WZP01139.1]
GH171 (2): EP7_002647 [WZP00985.1]; EP7_005149 [WZO98094.1]
GH177 (4): EP7_001757 [WZP00140.1]; EP7_000513 [WZO98922.1]; EP7_002466 [WZP00812.1]; EP7_003623 [WZO96621.1]
GH191 (1): EP7_002588 [WZP00929.1]
GHnc (4): EP7_000707 [WZO99113.1]; EP7_000886 [WZO99287.1]; EP7_001160 [WZO99553.1]; EP7_003877 [WZO96872.1]
GT1 (3): EP7_000929 [WZO99330.1]; EP7_000928 [WZO99329.1]; EP7_002924 [WZO95951.1]
GT2 (27): EP7_001653 [WZP00036.1]; EP7_000850 [WZO99251.1]; EP7_004464 [WZO97430.1]; EP7_000751 [WZO99153.1]; EP7_003189 [WZO96205.1]; EP7_004127 [WZO97105.1]; EP7_001804 [WZP00185.1]; EP7_002353 [WZP00704.1]; EP7_004462 [WZO97428.1]; EP7_004125 [WZO97103.1]; EP7_004232 [WZO97209.1]; EP7_003515 [WZO96522.1]; EP7_005501 [WZP01124.1]; EP7_003361 [WZO96369.1]; EP7_000312 [WZO98724.1]; EP7_001099 [WZO99492.1]; EP7_002525 [WZP00870.1]; EP7_005265 [WZO98208.1]; EP7_003375 [WZO96383.1]; EP7_002255 [WZP01031.1]; EP7_001802 [WZP00183.1]; EP7_001442 [WZO99829.1]; EP7_005506 [WZP01129.1]; EP7_005461 [WZO98400.1]; EP7_003396 [WZO96404.1]; EP7_005498 [WZP01121.1]; EP7_002838 [WZO95868.1]
GT2+GT2 (1): EP7_005672 [WZP01243.1]
GT4 (32): EP7_003367 [WZO96375.1]; EP7_002462 [WZP00809.1]; EP7_000706 (fragment) [WZO99112.1]; EP7_001492 [WZO99878.1]; EP7_001808 [WZP00188.1]; EP7_000856 [WZO99257.1]; EP7_003951 [WZO96942.1]; EP7_004988 [WZO97936.1]; EP7_005499 [WZP01122.1]; EP7_005097 [WZO98044.1]; EP7_004467 [WZO97433.1]; EP7_005281 [WZO98224.1]; EP7_003369 [WZO96377.1]; EP7_000254 [WZO98668.1]; EP7_004130 [WZO97108.1]; EP7_003368 [WZO96376.1]; EP7_005258 [WZO98201.1]; EP7_001097 [WZO99490.1]; EP7_005502 [WZP01125.1]; EP7_005504 [WZP01127.1]; EP7_001340 [WZO99728.1]; EP7_005505 [WZP01128.1]; EP7_001807 [WZP00187.1]; EP7_001432 (fragment) [WZO99819.1]; EP7_000151 [WZO98571.1]; EP7_000152 [WZO98572.1]; EP7_001801 [WZP00182.1]; EP7_001095 [WZO99488.1]; EP7_001098 [WZO99491.1]; EP7_001805 [WZP00186.1]; EP7_001339 [WZO99727.1]; EP7_004132 [WZO97110.1]
GT5 (1): EP7_004624 (GlgA) [WZO97583.1]
GT9 (3): EP7_004468 [WZO97434.1]; EP7_003782 [WZO96777.1]; EP7_004984 (WaaF) [WZO97932.1]
GT19 (1): EP7_004880 (LpxB) [WZO97828.1]
GT21 (1): EP7_003527 [WZO96534.1]
GT25 (1): EP7_000669 [WZO99076.1]
GT26 (1): EP7_002705 [WZO95737.1]
GT30 (1): EP7_001189 [WZO99582.1]
GT35 (1): EP7_000525 (GlgP) (fragment) [WZO98934.1]
GTnc (9): EP7_000194 [WZO98614.1]; EP7_003832 [WZO96827.1]; EP7_003413 [WZO96420.1]; EP7_001806 [WZP01015.1]; EP7_001100 [WZO99493.1]; EP7_005166 [WZO98111.1]; EP7_000180 [WZO98600.1]; EP7_001371 [WZO99758.1]; EP7_004384 [WZO97354.1]
PL9 (1): EP7_005511 [WZP01133.1]
CE9 (1): EP7_003639 [WZO96636.1]
CE14 (2): EP7_002724 [WZO95755.1]; EP7_002071 (Bshb1) [WZP00428.1]
CE15 (1): EP7_000888 [WZO99289.1]
CE19 (1): EP7_003634 [WZO96631.1]
CE20 (1): EP7_001009 [WZO99403.1]
CEnc (1): EP7_003769 [WZO96764.1]
CBM32+CBM32+CBM32 (2): EP7_005670 [WZP01264.1]; EP7_005404 [WZO98344.1]
CBM38 (1): EP7_002496 [WZP00841.1]
CBM47 (1): EP7_002928 [WZO95955.1]
CBM48+GH13 (3): EP7_004664 (GlgB) [WZO97622.1]; EP7_002318 [WZP00669.1]; EP7_003651 (GlgX) [WZO96648.1]
CBM51 (2): EP7_003480 [WZO96487.1]; EP7_003210 [WZO96222.1]
CBM108 (1): EP7_000866 [WZO99267.1]
CBMnc (2): EP7_001018 [WZO99412.1]; EP7_002757 [WZO95787.1]